DTDP-L-rhamnose biosynthesis in Mycobacterium riyadhense

Class: Carbohydrate biosynthesis. Proteins placed by automatic annotation (unreviewed entries).

Member: dTDP-4-dehydrorhamnose 3,5-epimerase (EC 5.1.3.13). Genes: AWC22_15270 (A0A1X2D4H3)
  dTDP-4-dehydro-6-deoxy-alpha-D-glucose = dTDP-4-dehydro-beta-L-rhamnose [RHEA:16969]
Other members. Genes: AWC22_21415 (A0A1X2CJV1)
